Chromatin organisation > post-translational histone modification > histone lysine methylation > class-I histone methyltransferase activities > PRC2 histone methylation complex
Magnolia biondii, MapMan bin assignment (PLAZA 5.0)

Identifier: 12.3.3.2.1
Parent bin: Chromatin organisation > post-translational histone modification > histone lysine methylation > class-I histone methyltransferase activities
Child terms with annotated genes: Chromatin organisation > post-translational histone modification > histone lysine methylation > class-I histone methyltransferase activities > PRC2 histone methylation complex > VRN/FIS/EMF core subcomplexes (3); Chromatin organisation > post-translational histone modification > histone lysine methylation > class-I histone methyltransferase activities > PRC2 histone methylation complex > associated protein factors (8)

Chromatin organisation > post-translational histone modification > histone lysine methylation > class-I histone methyltransferase activities > PRC2 histone methylation complex > VRN/FIS/EMF core subcomplexes (3):
MBI04_g41767_MAGBIO MBI18_g30687_MAGBIO MBI19_g07234_MAGBIO

Chromatin organisation > post-translational histone modification > histone lysine methylation > class-I histone methyltransferase activities > PRC2 histone methylation complex > associated protein factors (8):
- MBI16_g31781_MAGBIO
- MBI01_g16645_MAGBIO
- MBI18_g10585_MAGBIO
- MBI12_g09299_MAGBIO
- MBI04_g25319_MAGBIO
- MBI05_g37047_MAGBIO
- MBI04_g06218_MAGBIO
- MBI16_g12474_MAGBIO
